Glycerophospholipid metabolism in Psychromonas ossibalaenae ATCC BAA 1528 JAMM 0738 (part 2 of 2)
Subsystem of EMBL GEMs Psychromonas ossibalaenae ATCC BAA 1528 JAMM 0738, a genome-scale metabolic model of Psychromonas ossibalaenae ATCC BAA 1528 JAMM 0738. It holds 214 reactions and 26 genes.
The model file names no subsystems; reactions are grouped by the subsystem or pathway that their identifiers have in BiGG, VMH, KEGG or MetaCyc, so a group may be only a fragment of its pathway.

reaction | equation | compartment | EC | gene rule | PMID
Lysophospholipase L2 (2-acylglycerophosphotidate, n-C18:0) | 2-octadecanoyl-sn-glycerol 3-phosphate + H2O -> Glycerol 3-phosphate + 2 H+ + Octadecanoate (n-C18:0) | cytosol | 3.1.1.5 | WP_019616247.1 | -
Lysophospholipase L2 (2-acylglycerophosphotidate, n-C18:1) | 2-octadec-11-enoyl-sn-glycerol 3-phosphate + H2O -> Glycerol 3-phosphate + 2 H+ + Octadecenoate (n-C18:1) | cytosol | - | WP_019616247.1 | -
Lysophospholipase L2 (2-acylglycerophosphoethanolamine, n-C12:0) | 2-Acyl-sn-glycero-3-phosphoethanolamine (n-C12:0) + H2O -> Dodecanoate (n-C12:0) + Sn-Glycero-3-phosphoethanolamine + H+ | cytosol | - | WP_019616247.1 | -
Glycerophosphodiester phosphodiesterase (Glycerophosphoethanolamine) | Sn-Glycero-3-phosphoethanolamine + H2O -> Ethanolamine + Glycerol 3-phosphate + H+ | cytosol | 3.1.4.46 | WP_019612764.1 or WP_019614606.1 or WP_019614817.1 | -
Lysophospholipase L2 (2-acylglycerophosphoethanolamine, n-C14:0) | 2-Acyl-sn-glycero-3-phosphoethanolamine (n-C14:0) + H2O -> Sn-Glycero-3-phosphoethanolamine + H+ + Tetradecanoate (n-C14:0) | cytosol | - | WP_019616247.1 | -
Lysophospholipase L2 (2-acylglycerophosphoethanolamine, n-C14:1) | 2-Acyl-sn-glycero-3-phosphoethanolamine (n-C14:1) + H2O -> Sn-Glycero-3-phosphoethanolamine + H+ + Tetradecenoate (n-C14:1) | cytosol | - | WP_019616247.1 | -
Lysophospholipase L2 (2-acylglycerophosphoethanolamine, n-C16:0) | 2-Acyl-sn-glycero-3-phosphoethanolamine (n-C16:0) + H2O -> Sn-Glycero-3-phosphoethanolamine + H+ + Hexadecanoate (n-C16:0) | cytosol | 3.1.1.5 | WP_019615133.1 or WP_019616247.1 | -
Lysophospholipase L2 (2-acylglycerophosphoethanolamine, n-C16:1) | 2-Acyl-sn-glycero-3-phosphoethanolamine (n-C16:1) + H2O -> Sn-Glycero-3-phosphoethanolamine + H+ + Hexadecenoate (n-C16:1) | cytosol | - | WP_019616247.1 | -
Lysophospholipase L2 (2-acylglycerophosphoethanolamine, n-C18:0) | 2-Acyl-sn-glycero-3-phosphoethanolamine (n-C18:0) + H2O -> Sn-Glycero-3-phosphoethanolamine + H+ + Octadecanoate (n-C18:0) | cytosol | 3.1.1.5 | WP_019615133.1 or WP_019616247.1 | -
Lysophospholipase L2 (2-acylglycerophosphoethanolamine, n-C18:1) | 2-Acyl-sn-glycero-3-phosphoethanolamine (n-C18:1) + H2O -> Sn-Glycero-3-phosphoethanolamine + H+ + Octadecenoate (n-C18:1) | cytosol | - | WP_019616247.1 | -
Lysophospholipase L2 (2-acylglycerophosphoglycerol, n-C12:0) | 2-Acyl-sn-glycero-3-phosphoglycerol (n-C12:0) + H2O -> Dodecanoate (n-C12:0) + Glycerophosphoglycerol + H+ | cytosol | - | WP_019616247.1 | -
Glycerophosphodiester phosphodiesterase (Glycerophosphoglycerol) | Glycerophosphoglycerol + H2O -> Glycerol + Glycerol 3-phosphate + H+ | cytosol | 3.1.4.46 | WP_019612764.1 or WP_019614606.1 or WP_019614817.1 | -
Lysophospholipase L2 (2-acylglycerophosphoglycerol, n-C14:0) | 2-Acyl-sn-glycero-3-phosphoglycerol (n-C14:0) + H2O -> Glycerophosphoglycerol + H+ + Tetradecanoate (n-C14:0) | cytosol | - | WP_019616247.1 | -
Lysophospholipase L2 (2-acylglycerophosphoglycerol, n-C14:1) | 2-Acyl-sn-glycero-3-phosphoglycerol (n-C14:1) + H2O -> Glycerophosphoglycerol + H+ + Tetradecenoate (n-C14:1) | cytosol | - | WP_019616247.1 | -
Lysophospholipase L2 (2-acylglycerophosphoglycerol, n-C16:0) | 2-Acyl-sn-glycero-3-phosphoglycerol (n-C16:0) + H2O -> Glycerophosphoglycerol + H+ + Hexadecanoate (n-C16:0) | cytosol | - | WP_019616247.1 | -
Lysophospholipase L2 (2-acylglycerophosphoglycerol, n-C16:1) | 2-Acyl-sn-glycero-3-phosphoglycerol (n-C16:1) + H2O -> Glycerophosphoglycerol + H+ + Hexadecenoate (n-C16:1) | cytosol | - | WP_019616247.1 | -
Lysophospholipase L2 (2-acylglycerophosphoglycerol, n-C18:0) | 2-Acyl-sn-glycero-3-phosphoglycerol (n-C18:0) + H2O -> Glycerophosphoglycerol + H+ + Octadecanoate (n-C18:0) | cytosol | - | WP_019616247.1 | -
Lysophospholipase L2 (2-acylglycerophosphoglycerol, n-C18:1) | 2-Acyl-sn-glycero-3-phosphoglycerol (n-C18:1) + H2O -> Glycerophosphoglycerol + H+ + Octadecenoate (n-C18:1) | cytosol | - | WP_019616247.1 | -
Phosphatidylglycerol phosphate phosphatase (periplasm, n-C14:0) | H2O + Phosphatidylglycerophosphate (didodecanoyl, n-C12:0) -> Phosphatidylglycerol (didodecanoyl, n-C12:0) + Phosphate | periplasm | 3.1.3.27 | WP_019614178.1 or WP_019615165.1 | -
Cardiolipin synthase (periplasmic, n-C12:0) | 2 Phosphatidylglycerol (didodecanoyl, n-C12:0) <-> Cardiolipin (tetradodecanoyl, n-C12:0) + Glycerol | periplasm | - | WP_019615885.1 | -
Cardiolipin hydrolase (periplasm, n-C12:0) | Cardiolipin (tetradodecanoyl, n-C12:0) + H2O -> H+ + 1,2-didodecanoyl-sn-glycerol 3-phosphate + Phosphatidylglycerol (didodecanoyl, n-C12:0) | periplasm | - | - | -
Phospholipase A1 (phosphatidate, n-C12:0) (periplasm) | H2O + 1,2-didodecanoyl-sn-glycerol 3-phosphate -> 2-dodecanoyl-sn-glycerol 3-phosphate + Dodecanoate (n-C12:0) | periplasm | 3.1.1.32 | WP_019613707.1 | -
Phospholipase A2 (phosphatidate, n-C12:0) (periplasm) | H2O + 1,2-didodecanoyl-sn-glycerol 3-phosphate -> 1-dodecanoyl-sn-glycerol 3-phosphate + Dodecanoate (n-C12:0) + H+ | periplasm | 3.1.1.4 | WP_019613707.1 | -
Lysophospholipase L1 (2-acylglycerophosphotidate, n-C12:0) (periplasm) | 1-dodecanoyl-sn-glycerol 3-phosphate + H2O -> Dodecanoate (n-C12:0) + Glycerol 3-phosphate + H+ | periplasm | 3.1.1.5 | WP_019616369.1 | -
Phospholipase A1 (phosphatidylglycerol, n-C12:0) (periplasm) | H2O + Phosphatidylglycerol (didodecanoyl, n-C12:0) -> 2-Acyl-sn-glycero-3-phosphoglycerol (n-C12:0) + Dodecanoate (n-C12:0) + H+ | periplasm | - | WP_019613707.1 | -
Phospholipase A2 (phosphatidylglycerol, n-C12:0) (periplasm) | H2O + Phosphatidylglycerol (didodecanoyl, n-C12:0) -> 1-Acyl-sn-glycero-3-phosphoglycerol (n-C12:0) + Dodecanoate (n-C12:0) + H+ | periplasm | - | WP_019613707.1 | -
Lysophospholipase L1 (2-acylglycerophosphoglycerol, n-C12:0) (periplasm) | 1-Acyl-sn-glycero-3-phosphoglycerol (n-C12:0) + H2O -> Dodecanoate (n-C12:0) + Glycerophosphoglycerol + H+ | periplasm | - | WP_019616369.1 | -
Glycerophosphodiester phosphodiesterase (Glycerophosphoglycerol) | Glycerophosphoglycerol + H2O -> Glycerol + Glycerol 3-phosphate + H+ | periplasm | 3.1.4.46 | WP_019614817.1 | -
Cardiolipin synthase (periplasmic, n-C14:0) | 2 Phosphatidylglycerol (ditetradecanoyl, n-C14:0) <-> Cardiolipin (tetratetradecanoyl, n-C14:0) + Glycerol | periplasm | - | WP_019615885.1 | -
Cardiolipin hydrolase (periplasm, n-C14:0) | Cardiolipin (tetratetradecanoyl, n-C14:0) + H2O -> H+ + 1,2-ditetradecanoyl-sn-glycerol 3-phosphate + Phosphatidylglycerol (ditetradecanoyl, n-C14:0) | periplasm | - | - | -
Phospholipase A1 (phosphatidate, n-C14:0) (periplasm) | H2O + 1,2-ditetradecanoyl-sn-glycerol 3-phosphate -> 2-tetradecanoyl-sn-glycerol 3-phosphate + Tetradecanoate (n-C14:0) | periplasm | 3.1.1.32 | WP_019613707.1 | -
Phospholipase A2 (phosphatidate, n-C14:0) (periplasm) | H2O + 1,2-ditetradecanoyl-sn-glycerol 3-phosphate -> 1-tetradecanoyl-sn-glycerol 3-phosphate + H+ + Tetradecanoate (n-C14:0) | periplasm | 3.1.1.4 | WP_019613707.1 | -
Lysophospholipase L1 (2-acylglycerophosphotidate, n-C14:0) (periplasm) | 1-tetradecanoyl-sn-glycerol 3-phosphate + H2O -> Glycerol 3-phosphate + H+ + Tetradecanoate (n-C14:0) | periplasm | 3.1.1.5 | WP_019616369.1 | -
Phospholipase A1 (phosphatidylglycerol, n-C14:0) (periplasm) | H2O + Phosphatidylglycerol (ditetradecanoyl, n-C14:0) -> 2-Acyl-sn-glycero-3-phosphoglycerol (n-C14:0) + H+ + Tetradecanoate (n-C14:0) | periplasm | - | WP_019613707.1 | -
Phospholipase A2 (phosphatidylglycerol, n-C14:0) (periplasm) | H2O + Phosphatidylglycerol (ditetradecanoyl, n-C14:0) -> 1-Acyl-sn-glycero-3-phosphoglycerol (n-C14:0) + H+ + Tetradecanoate (n-C14:0) | periplasm | - | WP_019613707.1 | -
Lysophospholipase L1 (2-acylglycerophosphoglycerol, n-C14:0) (periplasm) | 1-Acyl-sn-glycero-3-phosphoglycerol (n-C14:0) + H2O -> Glycerophosphoglycerol + H+ + Tetradecanoate (n-C14:0) | periplasm | - | WP_019616369.1 | -
Cardiolipin synthase (periplasmic, n-C14:1) | 2 Phosphatidylglycerol (ditetradec-7-enoyl, n-C14:1) <-> Cardiolipin (tetratetradec-7-enoyl, n-C14:1) + Glycerol | periplasm | - | WP_019615885.1 | -
Cardiolipin hydrolase (periplasm, n-C14:1) | Cardiolipin (tetratetradec-7-enoyl, n-C14:1) + H2O -> H+ + 1,2-ditetradec-7-enoyl-sn-glycerol 3-phosphate + Phosphatidylglycerol (ditetradec-7-enoyl, n-C14:1) | periplasm | - | - | -
Phospholipase A1 (phosphatidate, n-C14:1) (periplasm) | H2O + 1,2-ditetradec-7-enoyl-sn-glycerol 3-phosphate -> 2-tetradec-7-enoyl-sn-glycerol 3-phosphate + Tetradecenoate (n-C14:1) | periplasm | 3.1.1.32 | WP_019613707.1 | -
Phospholipase A2 (phosphatidate, n-C14:1) (periplasm) | H2O + 1,2-ditetradec-7-enoyl-sn-glycerol 3-phosphate -> 1-tetradec-7-enoyl-sn-glycerol 3-phosphate + H+ + Tetradecenoate (n-C14:1) | periplasm | 3.1.1.4 | WP_019613707.1 | -
Lysophospholipase L1 (2-acylglycerophosphotidate, n-C14:1) (periplasm) | 1-tetradec-7-enoyl-sn-glycerol 3-phosphate + H2O -> Glycerol 3-phosphate + H+ + Tetradecenoate (n-C14:1) | periplasm | 3.1.1.5 | WP_019616369.1 | -
Phospholipase A1 (phosphatidylglycerol, n-C14:1) (periplasm) | H2O + Phosphatidylglycerol (ditetradec-7-enoyl, n-C14:1) -> 2-Acyl-sn-glycero-3-phosphoglycerol (n-C14:1) + H+ + Tetradecenoate (n-C14:1) | periplasm | - | WP_019613707.1 | -
Phospholipase A2 (phosphatidylglycerol, n-C14:1) (periplasm) | H2O + Phosphatidylglycerol (ditetradec-7-enoyl, n-C14:1) -> 1-Acyl-sn-glycero-3-phosphoglycerol (n-C14:1) + H+ + Tetradecenoate (n-C14:1) | periplasm | - | WP_019613707.1 | -
Lysophospholipase L1 (2-acylglycerophosphoglycerol, n-C14:1) (periplasm) | 1-Acyl-sn-glycero-3-phosphoglycerol (n-C14:1) + H2O -> Glycerophosphoglycerol + H+ + Tetradecenoate (n-C14:1) | periplasm | - | WP_019616369.1 | -
Cardiolipin synthase (periplasmic, n-C16:0) | 2 Phosphatidylglycerol (dihexadecanoyl, n-C16:0) <-> Cardiolipin (tetrahexadecanoyl, n-C16:0) + Glycerol | periplasm | - | WP_019615885.1 | -
Cardiolipin hydrolase (periplasm, n-C16:0) | Cardiolipin (tetrahexadecanoyl, n-C16:0) + H2O -> H+ + 1,2-dihexadecanoyl-sn-glycerol 3-phosphate + Phosphatidylglycerol (dihexadecanoyl, n-C16:0) | periplasm | - | - | -
Phospholipase A1 (phosphatidate, n-C16:0) (periplasm) | H2O + 1,2-dihexadecanoyl-sn-glycerol 3-phosphate -> 2-hexadecanoyl-sn-glycerol 3-phosphate + Hexadecanoate (n-C16:0) | periplasm | 3.1.1.32 | WP_019613707.1 | -
Phospholipase A2 (phosphatidate, n-C16:0) (periplasm) | H2O + 1,2-dihexadecanoyl-sn-glycerol 3-phosphate -> 1-hexadecanoyl-sn-glycerol 3-phosphate + H+ + Hexadecanoate (n-C16:0) | periplasm | 3.1.1.4 | WP_019613707.1 | -
Lysophospholipase L1 (2-acylglycerophosphotidate, n-C16:0) (periplasm) | 1-hexadecanoyl-sn-glycerol 3-phosphate + H2O -> Glycerol 3-phosphate + H+ + Hexadecanoate (n-C16:0) | periplasm | 3.1.1.5 | WP_019616369.1 | -
Phospholipase A1 (phosphatidylglycerol, n-C16:0) (periplasm) | H2O + Phosphatidylglycerol (dihexadecanoyl, n-C16:0) -> 2-Acyl-sn-glycero-3-phosphoglycerol (n-C16:0) + H+ + Hexadecanoate (n-C16:0) | periplasm | - | WP_019613707.1 | -
Phospholipase A2 (phosphatidylglycerol, n-C16:0) (periplasm) | H2O + Phosphatidylglycerol (dihexadecanoyl, n-C16:0) -> 1-Acyl-sn-glycero-3-phosphoglycerol (n-C16:0) + H+ + Hexadecanoate (n-C16:0) | periplasm | - | WP_019613707.1 | -
Lysophospholipase L1 (2-acylglycerophosphoglycerol, n-C16:0) (periplasm) | 1-Acyl-sn-glycero-3-phosphoglycerol (n-C16:0) + H2O -> Glycerophosphoglycerol + H+ + Hexadecanoate (n-C16:0) | periplasm | - | WP_019616369.1 | -
Cardiolipin synthase (periplasmic, n-C16:1) | 2 Phosphatidylglycerol (dihexadec-9-enoyl, n-C16:1) <-> Cardiolipin (tetrahexadec-9-enoyl, n-C16:1) + Glycerol | periplasm | - | WP_019615885.1 | -
Cardiolipin hydrolase (periplasm, n-C16:1) | Cardiolipin (tetrahexadec-9-enoyl, n-C16:1) + H2O -> H+ + 1,2-dihexadec-9-enoyl-sn-glycerol 3-phosphate + Phosphatidylglycerol (dihexadec-9-enoyl, n-C16:1) | periplasm | - | - | -
Phospholipase A1 (phosphatidate, n-C16:1) (periplasm) | H2O + 1,2-dihexadec-9-enoyl-sn-glycerol 3-phosphate -> 2-hexadec-9-enoyl-sn-glycerol 3-phosphate + Hexadecenoate (n-C16:1) | periplasm | - | WP_019613707.1 | -
Phospholipase A2 (phosphatidate, n-C16:1) (periplasm) | H2O + 1,2-dihexadec-9-enoyl-sn-glycerol 3-phosphate -> 1-hexadec-9-enoyl-sn-glycerol 3-phosphate + H+ + Hexadecenoate (n-C16:1) | periplasm | - | WP_019613707.1 | -
Lysophospholipase L1 (2-acylglycerophosphotidate, n-C16:1) (periplasm) | 1-hexadec-9-enoyl-sn-glycerol 3-phosphate + H2O -> Glycerol 3-phosphate + H+ + Hexadecenoate (n-C16:1) | periplasm | - | WP_019616369.1 | -
Phospholipase A1 (phosphatidylglycerol, n-C16:1) (periplasm) | H2O + Phosphatidylglycerol (dihexadec-9-enoyl, n-C16:1) -> 2-Acyl-sn-glycero-3-phosphoglycerol (n-C16:1) + H+ + Hexadecenoate (n-C16:1) | periplasm | - | WP_019613707.1 | -
Phospholipase A2 (phosphatidylglycerol, n-C16:1) (periplasm) | H2O + Phosphatidylglycerol (dihexadec-9-enoyl, n-C16:1) -> 1-Acyl-sn-glycero-3-phosphoglycerol (n-C16:1) + H+ + Hexadecenoate (n-C16:1) | periplasm | - | WP_019613707.1 | -
Lysophospholipase L1 (2-acylglycerophosphoglycerol, n-C16:1) (periplasm) | 1-Acyl-sn-glycero-3-phosphoglycerol (n-C16:1) + H2O -> Glycerophosphoglycerol + H+ + Hexadecenoate (n-C16:1) | periplasm | - | WP_019616369.1 | -
Cardiolipin synthase (periplasmic, n-C18:0) | 2 Phosphatidylglycerol (dioctadecanoyl, n-C18:0) <-> Cardiolipin (tetraoctadecanoyl, n-C18:0) + Glycerol | periplasm | - | WP_019615885.1 | -
Cardiolipin hydrolase (periplasm, n-C18:0) | Cardiolipin (tetraoctadecanoyl, n-C18:0) + H2O -> H+ + 1,2-dioctadecanoyl-sn-glycerol 3-phosphate + Phosphatidylglycerol (dioctadecanoyl, n-C18:0) | periplasm | - | - | -
Phospholipase A1 (phosphatidate, n-C18:0) (periplasm) | H2O + 1,2-dioctadecanoyl-sn-glycerol 3-phosphate -> 2-octadecanoyl-sn-glycerol 3-phosphate + Octadecanoate (n-C18:0) | periplasm | 3.1.1.32 | WP_019613707.1 | -
Phospholipase A2 (phosphatidate, n-C18:0) (periplasm) | H2O + 1,2-dioctadecanoyl-sn-glycerol 3-phosphate -> 1-octadecanoyl-sn-glycerol 3-phosphate + H+ + Octadecanoate (n-C18:0) | periplasm | 3.1.1.4 | WP_019613707.1 | -
Lysophospholipase L1 (2-acylglycerophosphotidate, n-C18:0) (periplasm) | 1-octadecanoyl-sn-glycerol 3-phosphate + H2O -> Glycerol 3-phosphate + H+ + Octadecanoate (n-C18:0) | periplasm | 3.1.1.5 | WP_019616369.1 | -
Phospholipase A1 (phosphatidylglycerol, n-C18:0) (periplasm) | H2O + Phosphatidylglycerol (dioctadecanoyl, n-C18:0) -> 2-Acyl-sn-glycero-3-phosphoglycerol (n-C18:0) + H+ + Octadecanoate (n-C18:0) | periplasm | - | WP_019613707.1 | -
Phospholipase A2 (phosphatidylglycerol, n-C18:0) (periplasm) | H2O + Phosphatidylglycerol (dioctadecanoyl, n-C18:0) -> 1-Acyl-sn-glycero-3-phosphoglycerol (n-C18:0) + H+ + Octadecanoate (n-C18:0) | periplasm | - | WP_019613707.1 | -
Lysophospholipase L1 (2-acylglycerophosphoglycerol, n-C18:0) (periplasm) | 1-Acyl-sn-glycero-3-phosphoglycerol (n-C18:0) + H2O -> Glycerophosphoglycerol + H+ + Octadecanoate (n-C18:0) | periplasm | - | WP_019616369.1 | -
Cardiolipin synthase (periplasmic, n-C18:1) | 2 Phosphatidylglycerol (dioctadec-11-enoyl, n-C18:1) <-> Cardiolipin (tetraoctadec-11-enoyl, n-C18:1) + Glycerol | periplasm | - | WP_019615885.1 | -
Cardiolipin hydrolase (periplasm, n-C18:1) | Cardiolipin (tetraoctadec-11-enoyl, n-C18:1) + H2O -> H+ + 1,2-dioctadec-11-enoyl-sn-glycerol 3-phosphate + Phosphatidylglycerol (dioctadec-11-enoyl, n-C18:1) | periplasm | - | - | -
Phospholipase A1 (phosphatidate, n-C18:1) (periplasm) | H2O + 1,2-dioctadec-11-enoyl-sn-glycerol 3-phosphate -> 2-octadec-11-enoyl-sn-glycerol 3-phosphate + Octadecenoate (n-C18:1) | periplasm | - | WP_019613707.1 | -
Phospholipase A2 (phosphatidate, n-C18:1) (periplasm) | H2O + 1,2-dioctadec-11-enoyl-sn-glycerol 3-phosphate -> 1-octadec-11-enoyl-sn-glycerol 3-phosphate + H+ + Octadecenoate (n-C18:1) | periplasm | - | WP_019613707.1 | -
Lysophospholipase L1 (2-acylglycerophosphotidate, n-C18:1) (periplasm) | 1-octadec-11-enoyl-sn-glycerol 3-phosphate + H2O -> Glycerol 3-phosphate + H+ + Octadecenoate (n-C18:1) | periplasm | - | WP_019616369.1 | -
Phospholipase A1 (phosphatidylglycerol, n-C18:1) (periplasm) | H2O + Phosphatidylglycerol (dioctadec-11-enoyl, n-C18:1) -> 2-Acyl-sn-glycero-3-phosphoglycerol (n-C18:1) + H+ + Octadecenoate (n-C18:1) | periplasm | - | WP_019613707.1 | -
Phospholipase A2 (phosphatidylglycerol, n-C18:1) (periplasm) | H2O + Phosphatidylglycerol (dioctadec-11-enoyl, n-C18:1) -> 1-Acyl-sn-glycero-3-phosphoglycerol (n-C18:1) + H+ + Octadecenoate (n-C18:1) | periplasm | - | WP_019613707.1 | -
Lysophospholipase L1 (2-acylglycerophosphoglycerol, n-C18:1) (periplasm) | 1-Acyl-sn-glycero-3-phosphoglycerol (n-C18:1) + H2O -> Glycerophosphoglycerol + H+ + Octadecenoate (n-C18:1) | periplasm | - | WP_019616369.1 | -
Phosphatidylglycerol phosphate phosphatase (periplasm, n-C14:0) | H2O + Phosphatidylglycerophosphate (ditetradecanoyl, n-C14:0) -> Phosphatidylglycerol (ditetradecanoyl, n-C14:0) + Phosphate | periplasm | - | WP_019614178.1 or WP_019615165.1 | -
Phosphatidylglycerol phosphate phosphatase (periplasm, n-C14:1) | H2O + Phosphatidylglycerophosphate (ditetradec-7-enoyl, n-C14:1) -> Phosphatidylglycerol (ditetradec-7-enoyl, n-C14:1) + Phosphate | periplasm | - | WP_019614178.1 or WP_019615165.1 | -
Phosphatidylglycerol phosphate phosphatase (periplasm, n-C16:0) | H2O + Phosphatidylglycerophosphate (dihexadecanoyl, n-C16:0) -> Phosphatidylglycerol (dihexadecanoyl, n-C16:0) + Phosphate | periplasm | 3.1.3.27 | WP_019614178.1 or WP_019615165.1 | -
Phosphatidylglycerol phosphate phosphatase (periplasm, n-C16:1) | H2O + Phosphatidylglycerophosphate (dihexadec-9-enoyl, n-C16:1) -> Phosphatidylglycerol (dihexadec-9-enoyl, n-C16:1) + Phosphate | periplasm | 3.1.3.27 | WP_019614178.1 or WP_019615165.1 | -
Phosphatidylglycerol phosphate phosphatase (periplasm, n-C18:0) | H2O + Phosphatidylglycerophosphate (dioctadecanoyl, n-C18:0) -> Phosphatidylglycerol (dioctadecanoyl, n-C18:0) + Phosphate | periplasm | 3.1.3.27 | WP_019614178.1 or WP_019615165.1 | -
Phosphatidylglycerol phosphate phosphatase (periplasm, n-C18:1) | H2O + Phosphatidylglycerophosphate (dioctadec-11-enoyl, n-C18:1) -> Phosphatidylglycerol (dioctadec-11-enoyl, n-C18:1) + Phosphate | periplasm | 3.1.3.27 | WP_019614178.1 or WP_019615165.1 | -
Phospholipase A1 (phosphatidylethanolamine, n-C12:0) (periplasm) | H2O + Phosphatidylethanolamine (didodecanoyl, n-C12:0) -> 2-Acyl-sn-glycero-3-phosphoethanolamine (n-C12:0) + Dodecanoate (n-C12:0) + H+ | periplasm | - | WP_019613707.1 | -
Phospholipase A1 (phosphatidylethanolamine, n-C14:0) (periplasm) | H2O + Phosphatidylethanolamine (ditetradecanoyl, n-C14:0) -> 2-Acyl-sn-glycero-3-phosphoethanolamine (n-C14:0) + H+ + Tetradecanoate (n-C14:0) | periplasm | - | WP_019613707.1 | -
Phospholipase A1 (phosphatidylethanolamine, n-C14:1) (periplasm) | H2O + Phosphatidylethanolamine (ditetradec-7-enoyl, n-C14:1) -> 2-Acyl-sn-glycero-3-phosphoethanolamine (n-C14:1) + H+ + Tetradecenoate (n-C14:1) | periplasm | - | WP_019613707.1 | -
Phospholipase A1 (phosphatidylethanolamine, n-C16:0) (periplasm) | H2O + Phosphatidylethanolamine (dihexadecanoyl, n-C16:0) -> 2-Acyl-sn-glycero-3-phosphoethanolamine (n-C16:0) + H+ + Hexadecanoate (n-C16:0) | periplasm | 3.1.1.32 | WP_019613707.1 | -
Phospholipase A1 (phosphatidylethanolamine, n-C16:1) (periplasm) | H2O + Phosphatidylethanolamine (dihexadec-9enoyl, n-C16:1) -> 2-Acyl-sn-glycero-3-phosphoethanolamine (n-C16:1) + H+ + Hexadecenoate (n-C16:1) | periplasm | - | WP_019613707.1 | -
Phospholipase A1 (phosphatidylethanolamine, n-C18:0) (periplasm) | H2O + Phosphatidylethanolamine (dioctadecanoyl, n-C18:0) -> 2-Acyl-sn-glycero-3-phosphoethanolamine (n-C18:0) + H+ + Octadecanoate (n-C18:0) | periplasm | 3.1.1.32 | WP_019613707.1 | -
Phospholipase A1 (phosphatidylethanolamine, n-C18:1) (periplasm) | H2O + Phosphatidylethanolamine (dioctadec-11-enoyl, n-C18:1) -> 2-Acyl-sn-glycero-3-phosphoethanolamine (n-C18:1) + H+ + Octadecenoate (n-C18:1) | periplasm | - | WP_019613707.1 | -
Phospholipase A2 (phosphatidylethanolamine, n-C12:0) (periplasm) | H2O + Phosphatidylethanolamine (didodecanoyl, n-C12:0) -> 1-Acyl-sn-glycero-3-phosphoethanolamine (n-C12:0) + Dodecanoate (n-C12:0) + H+ | periplasm | - | WP_019613707.1 | -
Lysophospholipase L1 (2-acylglycerophosphoethanolamine, n-C12:0) (periplasm) | 1-Acyl-sn-glycero-3-phosphoethanolamine (n-C12:0) + H2O -> Dodecanoate (n-C12:0) + Sn-Glycero-3-phosphoethanolamine + H+ | periplasm | - | WP_019616369.1 | -
Glycerophosphodiester phosphodiesterase (Glycerophosphoethanolamine) | Sn-Glycero-3-phosphoethanolamine + H2O -> Ethanolamine + Glycerol 3-phosphate + H+ | periplasm | 3.1.4.46 | WP_019614817.1 | -
Phospholipase A2 (phosphatidylethanolamine, n-C14:0) (periplasm) | H2O + Phosphatidylethanolamine (ditetradecanoyl, n-C14:0) -> 1-Acyl-sn-glycero-3-phosphoethanolamine (n-C14:0) + H+ + Tetradecanoate (n-C14:0) | periplasm | - | WP_019613707.1 | -
Lysophospholipase L1 (2-acylglycerophosphoethanolamine, n-C14:0) (periplasm) | 1-Acyl-sn-glycero-3-phosphoethanolamine (n-C14:0) + H2O -> Sn-Glycero-3-phosphoethanolamine + H+ + Tetradecanoate (n-C14:0) | periplasm | - | WP_019616369.1 | -
Phospholipase A2 (phosphatidylethanolamine, n-C14:1) (periplasm) | H2O + Phosphatidylethanolamine (ditetradec-7-enoyl, n-C14:1) -> 1-Acyl-sn-glycero-3-phosphoethanolamine (n-C14:1) + H+ + Tetradecenoate (n-C14:1) | periplasm | - | WP_019613707.1 | -
Lysophospholipase L1 (2-acylglycerophosphoethanolamine, n-C14:1) (periplasm) | 1-Acyl-sn-glycero-3-phosphoethanolamine (n-C14:1) + H2O -> Sn-Glycero-3-phosphoethanolamine + H+ + Tetradecenoate (n-C14:1) | periplasm | - | WP_019616369.1 | -
Phospholipase A2 (phosphatidylethanolamine, n-C16:0) (periplasm) | H2O + Phosphatidylethanolamine (dihexadecanoyl, n-C16:0) -> 1-Acyl-sn-glycero-3-phosphoethanolamine (n-C16:0) + H+ + Hexadecanoate (n-C16:0) | periplasm | - | WP_019613707.1 | -
Lysophospholipase L1 (2-acylglycerophosphoethanolamine, n-C16:0) (periplasm) | 1-Acyl-sn-glycero-3-phosphoethanolamine (n-C16:0) + H2O -> Sn-Glycero-3-phosphoethanolamine + H+ + Hexadecanoate (n-C16:0) | periplasm | - | WP_019616369.1 | -
Phospholipase A2 (phosphatidylethanolamine, n-C16:1) (periplasm) | H2O + Phosphatidylethanolamine (dihexadec-9enoyl, n-C16:1) -> 1-Acyl-sn-glycero-3-phosphoethanolamine (n-C16:1) + H+ + Hexadecenoate (n-C16:1) | periplasm | - | WP_019613707.1 | -
Lysophospholipase L1 (2-acylglycerophosphoethanolamine, n-C16:1) (periplasm) | 1-Acyl-sn-glycero-3-phosphoethanolamine (n-C16:1) + H2O -> Sn-Glycero-3-phosphoethanolamine + H+ + Hexadecenoate (n-C16:1) | periplasm | - | WP_019616369.1 | -
Phospholipase A2 (phosphatidylethanolamine, n-C18:0) (periplasm) | H2O + Phosphatidylethanolamine (dioctadecanoyl, n-C18:0) -> 1-Acyl-sn-glycero-3-phosphoethanolamine (n-C18:0) + H+ + Octadecanoate (n-C18:0) | periplasm | - | WP_019613707.1 | -
Lysophospholipase L1 (2-acylglycerophosphoethanolamine, n-C18:0) (periplasm) | 1-Acyl-sn-glycero-3-phosphoethanolamine (n-C18:0) + H2O -> Sn-Glycero-3-phosphoethanolamine + H+ + Octadecanoate (n-C18:0) | periplasm | - | WP_019616369.1 | -
Phospholipase A2 (phosphatidylethanolamine, n-C18:1) (periplasm) | H2O + Phosphatidylethanolamine (dioctadec-11-enoyl, n-C18:1) -> 1-Acyl-sn-glycero-3-phosphoethanolamine (n-C18:1) + H+ + Octadecenoate (n-C18:1) | periplasm | - | WP_019613707.1 | -
Lysophospholipase L1 (2-acylglycerophosphoethanolamine, n-C18:1) (periplasm) | 1-Acyl-sn-glycero-3-phosphoethanolamine (n-C18:1) + H2O -> Sn-Glycero-3-phosphoethanolamine + H+ + Octadecenoate (n-C18:1) | periplasm | - | WP_019616369.1 | -